Organism: Chiayiivirga flava. Proteins placed by automatic annotation (unreviewed entries).

Sub-pathway: KDO(2)-lipid A from CMP-3-deoxy-D-manno-octulosonate and lipid IV(A)
Step 3 of 4: Kdo2-lipid IVA acyltransferase (EC 2.3.1.241). Genes: lpxL (HNQ52_000943, A0A7W8FZP2)
  an alpha-Kdo-(2->4)-alpha-Kdo-(2->6)-lipid IVA + a fatty acyl-[ACP] = an alpha-Kdo-(2->4)-alpha-Kdo-(2->6)-(acyl)-lipid IVA + holo-[ACP] [RHEA:69396]

Not placed at a step:
Other members. Genes: acpP (HNQ52_002994, A0A7W8D7Q4)

Pathway: KDO(2)-lipid A biosynthesis (glycolipid biosynthesis) in Chiayiivirga flava.
